Organism: Methylophilus medardicus. Proteins placed by automatic annotation (unreviewed entries).

Member: anhydro-N-acetylmuramic acid kinase (EC 2.7.1.170). Genes: anmK (FIU01_11485, A0A5B8CUU4)
  1,6-anhydro-N-acetyl-beta-muramate + ATP + H2O = N-acetyl-D-muramate 6-phosphate + ADP + H(+) [RHEA:24952]

Pathway: 1,6-anhydro-N-acetylmuramate degradation (amino-sugar metabolism) in Methylophilus medardicus.
